Organism: Pseudogracilibacillus auburnensis. Proteins placed by automatic annotation (unreviewed entries).

Sub-pathway: 2-hydroxy-3-oxobutyl phosphate from D-ribulose 5-phosphate
Step 1 of 1: 3,4-dihydroxy-2-butanone-4-phosphate synthase (EC 4.1.99.12); GTP cyclohydrolase II (EC 3.5.4.25). Genes: ribBA (DFR56_11874, A0A2V3VNV3)
  D-ribulose 5-phosphate = (2S)-2-hydroxy-3-oxobutyl phosphate + formate + H(+) [RHEA:18457]
  GTP + 4 H2O = 2,5-diamino-6-hydroxy-4-(5-phosphoribosylamino)-pyrimidine + formate + 2 phosphate + 3 H(+) [RHEA:23704]

Sub-pathway: 5-amino-6-(D-ribitylamino)uracil from GTP
Step 2 of 4: diaminohydroxyphosphoribosylaminopyrimidine deaminase (EC 3.5.4.26); 5-amino-6-(5-phosphoribosylamino)uracil reductase (EC 1.1.1.193). Genes: DFR56_11876 (A0A2V3VLR1)
  2,5-diamino-6-hydroxy-4-(5-phosphoribosylamino)-pyrimidine + H2O + H(+) = 5-amino-6-(5-phospho-D-ribosylamino)uracil + NH4(+) [RHEA:21868]
  5-amino-6-(5-phospho-D-ribitylamino)uracil + NADP(+) = 5-amino-6-(5-phospho-D-ribosylamino)uracil + NADPH + H(+) [RHEA:17845]

Sub-pathway: riboflavin from 2-hydroxy-3-oxobutyl phosphate and 5-amino-6-(D-ribitylamino)uracil
Step 1 of 2: 6,7-dimethyl-8-ribityllumazine synthase (EC 2.5.1.78). Genes: ribH (DFR56_11873, A0A2V3VL27)
  (2S)-2-hydroxy-3-oxobutyl phosphate + 5-amino-6-(D-ribitylamino)uracil = 6,7-dimethyl-8-(1-D-ribityl)lumazine + phosphate + 2 H2O + H(+) [RHEA:26152]

Pathway: riboflavin biosynthesis (cofactor biosynthesis) in Pseudogracilibacillus auburnensis.
